Lysosome - Epilithonimonas zeae
KEGG pathway eze04142
Organism: Epilithonimonas zeae (Prokaryotes > Bacteria > Bacteroidota > Epilithonimonas)
Genes are placed on KEGG's reference pathway by orthology. The organism may not use every step.
Class: Cellular Processes > Transport and catabolism

Genes
- gldJ (KI430_08705): gliding motility lipoprotein GldJ [K13444; EC 1.8.3.7]
- KI430_03160: glucosylceramidase [K01201; EC 3.2.1.45]
- KI430_03170: glycoside hydrolase family 30 protein [K01201; EC 3.2.1.45]
- KI430_01075: beta galactosidase jelly roll domain-containing protein [K01195; EC 3.2.1.31]
